N-acetylneuraminate degradation in Chitinophaga ginsengisoli

Class: Amino-sugar metabolism. Proteins placed by automatic annotation (unreviewed entries).

Sub-pathway: D-fructose 6-phosphate from N-acetylneuraminate
Step 5 of 5: glucosamine-6-phosphate deaminase (EC 3.5.99.6). Genes: nagB (CLV42_10492, A0A2P8GCV2)
  alpha-D-glucosamine 6-phosphate + H2O = beta-D-fructose 6-phosphate + NH4(+) [RHEA:12172]
